A KEGG organism pathway
Organism: Arcobacter acticola (Prokaryotes > Bacteria > Campylobacterota > Arcobacter)
Genes are placed on KEGG's reference pathway by orthology. The organism may not use every step.

## Reaction sequence 1
Step 1: L-Aspartate => 4-Phospho-L-aspartate. ATP + L-Aspartate <=> ADP + 4-Phospho-L-aspartate (R00480, EC 2.7.2.4). Catalysed by aspartate kinase: lysC (AACT_1544).
Step 2: 4-Phospho-L-aspartate => L-Aspartate 4-semialdehyde. L-Aspartate 4-semialdehyde + Orthophosphate + NADP+ <=> 4-Phospho-L-aspartate + NADPH + H+ (R02291, EC 1.2.1.11). Catalysed by aspartate-semialdehyde dehydrogenase: asd (AACT_2354).
Step 3: L-Aspartate 4-semialdehyde <=> L-Homoserine. L-Homoserine + NAD+ <=> L-Aspartate 4-semialdehyde + NADH + H+ (R01773, EC 1.1.1.3). Catalysed by homoserine dehydrogenase: hom (AACT_0151). Alternatively: L-Homoserine + NADP+ <=> L-Aspartate 4-semialdehyde + NADPH + H+ (R01775, EC 1.1.1.3). Catalysed by homoserine dehydrogenase: hom.
Step 4: L-Homoserine => O-Phospho-L-homoserine. ATP + L-Homoserine <=> ADP + O-Phospho-L-homoserine (R01771, EC 2.7.1.39). Catalysed by homoserine kinase: thrB (AACT_2678).
Step 5: O-Phospho-L-homoserine => L-Threonine. O-Phospho-L-homoserine + H2O <=> L-Threonine + Orthophosphate (R01466, EC 4.2.3.1). Catalysed by threonine synthase: thrC (AACT_2651).

## Reaction sequence 2 (genes listed for only part of it)
Step 1: 3-Phospho-D-glycerate <=> 3-Phosphonooxypyruvate. 3-Phospho-D-glycerate + NAD+ <=> 3-Phosphonooxypyruvate + NADH + H+ (R01513, EC 1.1.1.95). Catalysed by D-3-phosphoglycerate dehydrogenase / 2-oxoglutarate reductase: serA (AACT_2671).
Step 2: 3-Phosphonooxypyruvate <=> O-Phospho-L-serine. Reaction R04173. No gene is listed for this step.
Step 3: O-Phospho-L-serine => L-Serine. O-Phospho-L-serine + H2O <=> L-Serine + Orthophosphate (R00582, EC 3.1.3.3). Catalysed by phosphoserine phosphatase: serB (AACT_0399).

## Further reactions
Glycine <=> L-Serine. 5,10-Methylenetetrahydrofolate + Glycine + H2O <=> Tetrahydrofolate + L-Serine (R00945, EC 2.1.2.1). Catalysed by glycine hydroxymethyltransferase: glyA (AACT_0928).
L-Serine => Pyruvate. L-Serine <=> Pyruvate + Ammonia (R00220, EC 4.3.1.19). Catalysed by threonine dehydratase: ilvA (AACT_2646).
L-Threonine => 2-Oxobutanoate. L-Threonine <=> 2-Oxobutanoate + Ammonia (R00996, EC 4.3.1.19). Catalysed by threonine dehydratase: ilvA.
L-Serine <=> D-Serine (R00589, EC 5.1.1.10). Catalysed by amino-acid racemase: AACT_1731.
L-Serine => Phosphatidylserine. CDP-diacylglycerol + L-Serine <=> CMP + Phosphatidylserine (R01800, EC 2.7.8.8). Catalysed by CDP-diacylglycerol---serine O-phosphatidyltransferase: pssA (AACT_1583).
L-Serine => L-Tryptophan. L-Serine + Indoleglycerol phosphate <=> L-Tryptophan + D-Glyceraldehyde 3-phosphate + H2O (R02722, EC 4.2.1.20). Catalysed by tryptophan synthase alpha chain: trpA (AACT_2321); tryptophan synthase beta chain: trpB1 (AACT_0971), trpB2 (AACT_1448).
D-Glycerate => 2-Phospho-D-glycerate. D-Glycerate + ATP <=> 2-Phospho-D-glycerate + ADP (R08572, EC 2.7.1.165). Catalysed by glycerate 2-kinase: gckA (AACT_2326).
2-Phospho-D-glycerate <=> 3-Phospho-D-glycerate (R01518, EC 5.4.2.12). Catalysed by 2,3-bisphosphoglycerate-independent phosphoglycerate mutase: pgm (AACT_2546).

## Compounds on the reference map, across all species
CO2; Ammonia; Pyruvate; Glycine; Glyoxylate; L-Aspartate; L-Serine; L-Tryptophan; L-Cysteine; Tetrahydrofolate; 2-Oxobutanoate; Choline; 5,10-Methylenetetrahydrofolate; Hydroxypyruvate; L-Threonine; 3-Phospho-D-glycerate; Sarcosine; D-Glycerate; L-Homoserine; Creatine; 5-Aminolevulinate; L-Aspartate 4-semialdehyde; Methylglyoxal; Betaine aldehyde; Guanidinoacetate; 2-Phospho-D-glycerate; Betaine; D-Serine; 1,3-Diaminopropane; O-Phospho-L-serine; N,N-Dimethylglycine; O-Phospho-L-homoserine; [Protein]-S8-aminomethyldihydrolipoyllysine; Aminoacetone; Lipoylprotein; L-Cystathionine; Phosphatidylserine; Dihydrolipoylprotein; 4-Phospho-L-aspartate; (R)-1-Aminopropan-2-ol; 3-Phosphonooxypyruvate; L-2,4-Diaminobutanoate; L-2-Amino-3-oxobutanoic acid; L-Allothreonine; Ectoine; N(gamma)-Acetyldiaminobutyrate; 5-Hydroxyectoine; N(alpha)-Acetyl-L-2,4-diaminobutyrate

This pathway is Glycine, serine and threonine metabolism - Arcobacter acticola.
KEGG pathway paco00260
Class: Metabolism > Amino acid metabolism

Serine is derived from 3-phospho-D-glycerate, an intermediate of glycolysis, and glycine is derived from serine. Threonine is an essential amino acid, which animals cannot synthesize. In bacteria and plants, threonine is derived from aspartate.

## Modules complete in this genome
Threonine biosynthesis, aspartate => homoserine => threonine (M00018)

## Related pathways
Glycolysis / Gluconeogenesis; Citrate cycle (TCA cycle); Purine metabolism; Alanine, aspartate and glutamate metabolism; Cysteine and methionine metabolism; Valine, leucine and isoleucine biosynthesis; Lysine biosynthesis; Arginine and proline metabolism; Cyanoamino acid metabolism; D-Amino acid metabolism; Glycerophospholipid metabolism; Pyruvate metabolism; Glyoxylate and dicarboxylate metabolism; Propanoate metabolism; Methane metabolism; Porphyrin metabolism; Sulfur metabolism
